Pathway: Fatty acid biosynthesis - Entomospira entomophila
KEGG pathway eet00061
Organism: Entomospira entomophila (Prokaryotes > Bacteria > Spirochaetota > Entomospira)
Projected from a reference pathway through KEGG orthologs, so not all of it need apply to this organism.
Only part of this genome's gene assignments is listed here.
Class: Metabolism > Lipid metabolism

[Fatty acid biosynthesis, elongation (module M00083, complete in this genome)]
1) Acetyl-[acyl-carrier protein] + Malonyl-[acyl-carrier protein] => Acetoacetyl-[acp]. Acetyl-[acyl-carrier protein] + Malonyl-[acyl-carrier protein] <=> Acetoacetyl-[acp] + CO2 + Acyl-carrier protein (R04355, EC 2.3.1.179). Catalysed by 3-oxoacyl-[acyl-carrier-protein] synthase II: fabF (PVA45_01105).
2) Acetoacetyl-[acp] <=> (3R)-3-Hydroxybutanoyl-[acyl-carrier protein]. (3R)-3-Hydroxybutanoyl-[acyl-carrier protein] + NADP+ <=> Acetoacetyl-[acp] + NADPH + H+ (R04533, EC 1.1.1.100). Catalysed by 3-oxoacyl-[acyl-carrier protein] reductase: fabG (PVA45_01110).
3) (3R)-3-Hydroxybutanoyl-[acyl-carrier protein] <=> But-2-enoyl-[acyl-carrier protein]. (3R)-3-Hydroxybutanoyl-[acyl-carrier protein] <=> But-2-enoyl-[acyl-carrier protein] + H2O (R04428, EC 4.2.1.59). Catalysed by 3-hydroxyacyl-[acyl-carrier-protein] dehydratase: fabZ (PVA45_01100).
4) But-2-enoyl-[acyl-carrier protein] <=> Butyryl-[acp]. Reaction R04429 or R04430.
5) Butyryl-[acp] + Malonyl-[acyl-carrier protein] => 3-Oxohexanoyl-[acp]. Butyryl-[acp] + Malonyl-[acyl-carrier protein] <=> 3-Oxohexanoyl-[acp] + CO2 + Acyl-carrier protein (R04952, EC 2.3.1.179). Catalysed by 3-oxoacyl-[acyl-carrier-protein] synthase II: fabF.
6) 3-Oxohexanoyl-[acp] <=> (3R)-3-Hydroxyhexanoyl-[acyl-carrier protein]. (3R)-3-Hydroxyhexanoyl-[acyl-carrier protein] + NADP+ <=> 3-Oxohexanoyl-[acp] + NADPH + H+ (R04953, EC 1.1.1.100). Catalysed by 3-oxoacyl-[acyl-carrier protein] reductase: fabG.
7) (3R)-3-Hydroxyhexanoyl-[acyl-carrier protein] <=> trans-Hex-2-enoyl-[acp]. (3R)-3-Hydroxyhexanoyl-[acyl-carrier protein] <=> trans-Hex-2-enoyl-[acp] + H2O (R04954, EC 4.2.1.59). Catalysed by 3-hydroxyacyl-[acyl-carrier-protein] dehydratase: fabZ.
8) trans-Hex-2-enoyl-[acp] <=> Hexanoyl-[acp]. Reaction R04955 or R04956.
9) Hexanoyl-[acp] + Malonyl-[acyl-carrier protein] => 3-Oxooctanoyl-[acp]. Hexanoyl-[acp] + Malonyl-[acyl-carrier protein] <=> 3-Oxooctanoyl-[acp] + CO2 + Acyl-carrier protein (R04957, EC 2.3.1.179). Catalysed by 3-oxoacyl-[acyl-carrier-protein] synthase II: fabF.
10) 3-Oxooctanoyl-[acp] <=> (3R)-3-Hydroxyoctanoyl-[acyl-carrier protein]. (3R)-3-Hydroxyoctanoyl-[acyl-carrier protein] + NADP+ <=> 3-Oxooctanoyl-[acp] + NADPH + H+ (R04536, EC 1.1.1.100). Catalysed by 3-oxoacyl-[acyl-carrier protein] reductase: fabG.
11) (3R)-3-Hydroxyoctanoyl-[acyl-carrier protein] <=> trans-Oct-2-enoyl-[acp]. (3R)-3-Hydroxyoctanoyl-[acyl-carrier protein] <=> trans-Oct-2-enoyl-[acp] + H2O (R04537, EC 4.2.1.59). Catalysed by 3-hydroxyacyl-[acyl-carrier-protein] dehydratase: fabZ.
12) trans-Oct-2-enoyl-[acp] <=> Octanoyl-[acp]. Reaction R04958 or R04959.
13) Octanoyl-[acp] + Malonyl-[acyl-carrier protein] => 3-Oxodecanoyl-[acp]. Octanoyl-[acp] + Malonyl-[acyl-carrier protein] <=> 3-Oxodecanoyl-[acp] + CO2 + Acyl-carrier protein (R04960, EC 2.3.1.179). Catalysed by 3-oxoacyl-[acyl-carrier-protein] synthase II: fabF.
14) 3-Oxodecanoyl-[acp] <=> (3R)-3-Hydroxydecanoyl-[acyl-carrier protein]. (3R)-3-Hydroxydecanoyl-[acyl-carrier protein] + NADP+ <=> 3-Oxodecanoyl-[acp] + NADPH (R04534, EC 1.1.1.100). Catalysed by 3-oxoacyl-[acyl-carrier protein] reductase: fabG.
15) (3R)-3-Hydroxydecanoyl-[acyl-carrier protein] <=> trans-Dec-2-enoyl-[acp]. (3R)-3-Hydroxydecanoyl-[acyl-carrier protein] <=> trans-Dec-2-enoyl-[acp] + H2O (R04535, EC 4.2.1.59). Catalysed by 3-hydroxyacyl-[acyl-carrier-protein] dehydratase: fabZ.
16) trans-Dec-2-enoyl-[acp] <=> Decanoyl-[acp]. Reaction R04961 or R04962.
17) Decanoyl-[acp] + Malonyl-[acyl-carrier protein] => 3-Oxododecanoyl-[acp]. Decanoyl-[acp] + Malonyl-[acyl-carrier protein] <=> 3-Oxododecanoyl-[acp] + CO2 + Acyl-carrier protein (R04963, EC 2.3.1.179). Catalysed by 3-oxoacyl-[acyl-carrier-protein] synthase II: fabF.
18) 3-Oxododecanoyl-[acp] <=> (3R)-3-Hydroxydodecanoyl-[acyl-carrier protein]. (3R)-3-Hydroxydodecanoyl-[acyl-carrier protein] + NADP+ <=> 3-Oxododecanoyl-[acp] + NADPH + H+ (R04964, EC 1.1.1.100). Catalysed by 3-oxoacyl-[acyl-carrier protein] reductase: fabG.
19) (3R)-3-Hydroxydodecanoyl-[acyl-carrier protein] <=> trans-Dodec-2-enoyl-[acp]. (3R)-3-Hydroxydodecanoyl-[acyl-carrier protein] <=> trans-Dodec-2-enoyl-[acp] + H2O (R04965, EC 4.2.1.59). Catalysed by 3-hydroxyacyl-[acyl-carrier-protein] dehydratase: fabZ.
20) trans-Dodec-2-enoyl-[acp] <=> Dodecanoyl-[acyl-carrier protein]. Reaction R04724 or R04725.
21) Dodecanoyl-[acyl-carrier protein] + Malonyl-[acyl-carrier protein] => 3-Oxotetradecanoyl-[acp]. Dodecanoyl-[acyl-carrier protein] + Malonyl-[acyl-carrier protein] <=> 3-Oxotetradecanoyl-[acp] + CO2 + Acyl-carrier protein (R04726, EC 2.3.1.179). Catalysed by 3-oxoacyl-[acyl-carrier-protein] synthase II: fabF.
22) 3-Oxotetradecanoyl-[acp] <=> (3R)-3-Hydroxytetradecanoyl-[acyl-carrier protein]. (3R)-3-Hydroxytetradecanoyl-[acyl-carrier protein] + NADP+ <=> 3-Oxotetradecanoyl-[acp] + NADPH + H+ (R04566, EC 1.1.1.100). Catalysed by 3-oxoacyl-[acyl-carrier protein] reductase: fabG.
23) (3R)-3-Hydroxytetradecanoyl-[acyl-carrier protein] <=> trans-Tetradec-2-enoyl-[acp]. (3R)-3-Hydroxytetradecanoyl-[acyl-carrier protein] <=> trans-Tetradec-2-enoyl-[acp] + H2O (R04568, EC 4.2.1.59). Catalysed by 3-hydroxyacyl-[acyl-carrier-protein] dehydratase: fabZ.
24) trans-Tetradec-2-enoyl-[acp] <=> Tetradecanoyl-[acp]. Reaction R04966 or R04967.
25) Tetradecanoyl-[acp] + Malonyl-[acyl-carrier protein] => 3-Oxohexadecanoyl-[acp]. Tetradecanoyl-[acp] + Malonyl-[acyl-carrier protein] <=> 3-Oxohexadecanoyl-[acp] + CO2 + Acyl-carrier protein (R04968, EC 2.3.1.179). Catalysed by 3-oxoacyl-[acyl-carrier-protein] synthase II: fabF.
26) 3-Oxohexadecanoyl-[acp] <=> (3R)-3-Hydroxypalmitoyl-[acyl-carrier protein]. (3R)-3-Hydroxypalmitoyl-[acyl-carrier protein] + NADP+ <=> 3-Oxohexadecanoyl-[acp] + NADPH + H+ (R04543, EC 1.1.1.100). Catalysed by 3-oxoacyl-[acyl-carrier protein] reductase: fabG.
27) (3R)-3-Hydroxypalmitoyl-[acyl-carrier protein] <=> trans-Hexadec-2-enoyl-[acp]. (3R)-3-Hydroxypalmitoyl-[acyl-carrier protein] <=> trans-Hexadec-2-enoyl-[acp] + H2O (R04544, EC 4.2.1.59). Catalysed by 3-hydroxyacyl-[acyl-carrier-protein] dehydratase: fabZ.
28) trans-Hexadec-2-enoyl-[acp] <=> Hexadecanoyl-[acp]. Reaction R04969 or R04970.

[Further reactions]
  Acyl-[acyl-carrier protein] + Malonyl-[acyl-carrier protein] => 3-Oxoacyl-[acyl-carrier protein]. Acyl-[acyl-carrier protein] + Malonyl-[acyl-carrier protein] <=> 3-Oxoacyl-[acyl-carrier protein] + CO2 + Acyl-carrier protein (R02768, EC 2.3.1.179). Catalysed by 3-oxoacyl-[acyl-carrier-protein] synthase II: fabF.
  3-Oxoacyl-[acyl-carrier protein] <=> (3R)-3-Hydroxyacyl-[acyl-carrier protein]. (3R)-3-Hydroxyacyl-[acyl-carrier protein] + NADP+ <=> 3-Oxoacyl-[acyl-carrier protein] + NADPH + H+ (R02767, EC 1.1.1.100). Catalysed by 3-oxoacyl-[acyl-carrier protein] reductase: fabG.
  (3R)-3-Hydroxyacyl-[acyl-carrier protein] <=> trans-2,3-Dehydroacyl-[acyl-carrier protein]. (3R)-3-Hydroxyacyl-[acyl-carrier protein] <=> trans-2,3-Dehydroacyl-[acyl-carrier protein] + H2O (R10208, EC 4.2.1.59). Catalysed by 3-hydroxyacyl-[acyl-carrier-protein] dehydratase: fabZ.
  Hexadecanoyl-[acp] + Malonyl-[acyl-carrier protein] => 3-Oxostearoyl-[acp]. Hexadecanoyl-[acp] + Malonyl-[acyl-carrier protein] <=> 3-Oxostearoyl-[acp] + Acyl-carrier protein + CO2 (R07762, EC 2.3.1.179). Catalysed by 3-oxoacyl-[acyl-carrier-protein] synthase II: fabF.
  3-Oxostearoyl-[acp] <=> (3R)-3-Hydroxyoctadecanoyl-[acyl-carrier protein]. 3-Oxostearoyl-[acp] + NADPH + H+ <=> (3R)-3-Hydroxyoctadecanoyl-[acyl-carrier protein] + NADP+ (R07763, EC 1.1.1.100). Catalysed by 3-oxoacyl-[acyl-carrier protein] reductase: fabG.
  (3R)-3-Hydroxyoctadecanoyl-[acyl-carrier protein] <=> (2E)-Octadecenoyl-[acp]. (3R)-3-Hydroxyoctadecanoyl-[acyl-carrier protein] <=> (2E)-Octadecenoyl-[acp] + H2O (R07764, EC 2.3.1.-, 4.2.1.-). Catalysed by 3-hydroxyacyl-[acyl-carrier-protein] dehydratase: fabZ.

[Modules complete in this genome]
  Fatty acid biosynthesis, elongation (M00083)
